Path2Models BMID000000140496: Lipoic acid metabolism
Organism: Ciona intestinalis
5 reactions and 3 genes.
The model assigns no subsystems; reactions are grouped by the KEGG pathway of their KEGG reaction, so a group may be only a fragment of its pathway. Arrows are two-way because the pipeline did not curate directions.

1. protein N6-(octanoyl)lysine:sulfur sulfurtransferase (MNXR60506_i), EC 2.8.1.8
   2 5'-deoxyadenosine + 2 L-methionine zwitterion + a [lipoyl-carrier protein] N6-lipoyl-L-lysine <=> 2 S-adenosyl-L-methionine + Protein N6-(octanoyl)lysine + 2 a sulfur acceptor  (intracellular)
   Genes: LOC100183489

2. octanoyl-[acp]:protein N6-octanoyltransferase (MNXR48828_i), EC 2.3.1.181
   apoprotein + octanoyl-[acyl-carrier protein] <=> Protein N6-(octanoyl)lysine + holo-[acyl-carrier protein]  (intracellular)
   Genes: LOC100177717

3. lipoyl-[acp]:protein N6-lipoyltransferase (MNXR60508_i), EC 2.3.1.181
   holo-[acyl-carrier protein] + a [lipoyl-carrier protein] N6-lipoyl-L-lysine <=> Lipoyl-[acp] + apoprotein  (intracellular)
   Genes: LOC100177717

4. octanoyl-[acp]:sulfur sulfurtransferase (MNXR60507_i), EC 2.8.1.8
   2 5'-deoxyadenosine + 2 L-methionine zwitterion + Lipoyl-[acp] <=> 2 S-adenosyl-L-methionine + 2 a sulfur acceptor + octanoyl-[acyl-carrier protein]  (intracellular)
   Genes: LOC100183489

5. R07771 (MNXR60509_i), EC 2.7.7.63
   AMP + a [lipoyl-carrier protein] N6-lipoyl-L-lysine <=> lipoyl-AMP(1-) + apoprotein  (intracellular)
   Genes: LOC100184117

Genes: LOC100183489, LOC100177717, LOC100184117